# BGIOSGA016884 targets

Organism: Oryza sativa Indica Group
Source: PlantRegMap
Method: promoter scan with the factor's binding motif, no further support

Genes with the motif in their promoter (820):
BGIOSGA038274, BGIOSGA026664, BGIOSGA033049, BGIOSGA034051, BGIOSGA037574, BGIOSGA029465, BGIOSGA007768, BGIOSGA012319, BGIOSGA001155, BGIOSGA038719, BGIOSGA019080, BGIOSGA036373, BGIOSGA019432, BGIOSGA021614, BGIOSGA038542, BGIOSGA036725, BGIOSGA014996, BGIOSGA038868, BGIOSGA024096, BGIOSGA014077, BGIOSGA031476, BGIOSGA034159, BGIOSGA029376, BGIOSGA032110, BGIOSGA032487,
BGIOSGA021934, BGIOSGA020077, BGIOSGA020755, BGIOSGA018175, BGIOSGA001880, BGIOSGA004018, BGIOSGA019051, BGIOSGA031066, BGIOSGA036787, BGIOSGA016693, BGIOSGA015667, BGIOSGA029581, BGIOSGA004493, BGIOSGA001072, BGIOSGA020329, BGIOSGA009865, BGIOSGA009607, BGIOSGA008613, BGIOSGA036890, BGIOSGA011648, BGIOSGA025842, BGIOSGA027258, BGIOSGA032241, BGIOSGA001889, BGIOSGA033398,
BGIOSGA022084, BGIOSGA011226, BGIOSGA000160, BGIOSGA008548, BGIOSGA014717, BGIOSGA025997, BGIOSGA035436, BGIOSGA038102, BGIOSGA020841, BGIOSGA036811, BGIOSGA018434, BGIOSGA000241, BGIOSGA007054, BGIOSGA009858, BGIOSGA000107, BGIOSGA025663, BGIOSGA033142, BGIOSGA035758, BGIOSGA010546, BGIOSGA040225, BGIOSGA029690, BGIOSGA027568, BGIOSGA028531, BGIOSGA006422, BGIOSGA022959,
BGIOSGA029506, BGIOSGA007335, BGIOSGA018860, BGIOSGA006385, BGIOSGA009854, BGIOSGA001850, BGIOSGA035591, BGIOSGA021652, BGIOSGA020554, BGIOSGA014188, BGIOSGA005247, BGIOSGA021068, BGIOSGA005034, BGIOSGA015134, BGIOSGA011950, BGIOSGA031956, BGIOSGA004861, BGIOSGA009000, BGIOSGA018661, BGIOSGA003352, BGIOSGA018625, BGIOSGA001223, BGIOSGA029707, BGIOSGA026080, BGIOSGA015179,
BGIOSGA015302, BGIOSGA022123, BGIOSGA033852, BGIOSGA020593, BGIOSGA016695, BGIOSGA010032, BGIOSGA004566, BGIOSGA024572, BGIOSGA006600, BGIOSGA013803, BGIOSGA013242, BGIOSGA028417, BGIOSGA038357, BGIOSGA009827, BGIOSGA009496, BGIOSGA005959, BGIOSGA032223, BGIOSGA032629, BGIOSGA004884, BGIOSGA034160, BGIOSGA035182, BGIOSGA010917, BGIOSGA003299, BGIOSGA008069, BGIOSGA029216,
BGIOSGA039944, BGIOSGA021645, BGIOSGA040111, BGIOSGA015364, BGIOSGA016295, BGIOSGA000615, BGIOSGA012071, BGIOSGA004236, BGIOSGA005052, BGIOSGA012837, BGIOSGA020163, BGIOSGA029996, BGIOSGA034311, BGIOSGA027211, BGIOSGA023055, BGIOSGA039354, BGIOSGA034491, BGIOSGA012238, BGIOSGA039588, BGIOSGA001891, BGIOSGA040244, BGIOSGA005845, BGIOSGA027332, BGIOSGA036357, BGIOSGA014147,
BGIOSGA022448, BGIOSGA005274, BGIOSGA037466, BGIOSGA002874, BGIOSGA006194, BGIOSGA002846, BGIOSGA037473, BGIOSGA012222, BGIOSGA006404, BGIOSGA038374, BGIOSGA025576, BGIOSGA020632, BGIOSGA021828, BGIOSGA010220, BGIOSGA038876, BGIOSGA035916, BGIOSGA040171, BGIOSGA036111, BGIOSGA008501, BGIOSGA039888, BGIOSGA027341, BGIOSGA013111, BGIOSGA008063, BGIOSGA003531, BGIOSGA018691,
BGIOSGA014298, BGIOSGA012855, BGIOSGA008424, BGIOSGA001866, BGIOSGA034944, BGIOSGA039213, BGIOSGA030673, BGIOSGA028365, BGIOSGA040156, BGIOSGA040179, BGIOSGA023569, BGIOSGA036025, BGIOSGA019863, BGIOSGA002471, BGIOSGA004772, BGIOSGA027176, BGIOSGA006497, BGIOSGA013597, BGIOSGA016410, BGIOSGA038033, BGIOSGA007049, BGIOSGA020587, BGIOSGA033228, BGIOSGA003838, BGIOSGA003807,
BGIOSGA033204, BGIOSGA017454, BGIOSGA030815, BGIOSGA000332, BGIOSGA024402, BGIOSGA030089, BGIOSGA038660, BGIOSGA024229, BGIOSGA028103, BGIOSGA024686, BGIOSGA032089, BGIOSGA004536, BGIOSGA007669, BGIOSGA007545, BGIOSGA029499, BGIOSGA033896, BGIOSGA008027, BGIOSGA037080, BGIOSGA000658, BGIOSGA027523, BGIOSGA006531, BGIOSGA030717, BGIOSGA040375, BGIOSGA037331, BGIOSGA031486,
BGIOSGA038463, BGIOSGA018207, BGIOSGA038618, BGIOSGA007711, BGIOSGA005029, BGIOSGA040330, BGIOSGA003464, BGIOSGA039006, BGIOSGA015054, BGIOSGA040575, BGIOSGA025258, BGIOSGA036516, BGIOSGA024484, BGIOSGA009828, BGIOSGA006718, BGIOSGA013897, BGIOSGA012879, BGIOSGA021025, BGIOSGA025211, BGIOSGA020688, BGIOSGA014108, BGIOSGA021029, BGIOSGA024251, BGIOSGA026405, BGIOSGA036984,
BGIOSGA035456, BGIOSGA015069, BGIOSGA006837, BGIOSGA030133, BGIOSGA023793, BGIOSGA005435, BGIOSGA016376, BGIOSGA035861, BGIOSGA035552, BGIOSGA031948, BGIOSGA015559, BGIOSGA025872, BGIOSGA025727, BGIOSGA002262, BGIOSGA019604, BGIOSGA006489, BGIOSGA008886, BGIOSGA031050, BGIOSGA031559, BGIOSGA031451, BGIOSGA035177, BGIOSGA012445, BGIOSGA018702, BGIOSGA000683, BGIOSGA039013,
BGIOSGA013109, BGIOSGA025344, BGIOSGA031505, BGIOSGA035225, BGIOSGA024340, BGIOSGA026397, BGIOSGA035244, BGIOSGA040187, BGIOSGA030375, BGIOSGA002702, BGIOSGA023750, BGIOSGA034689, BGIOSGA001166, BGIOSGA026689, BGIOSGA023967, BGIOSGA015067, BGIOSGA001655, BGIOSGA013775, BGIOSGA027751, BGIOSGA030216, BGIOSGA018510, BGIOSGA024350, BGIOSGA005116, BGIOSGA025006, BGIOSGA029715,
BGIOSGA009488, BGIOSGA036855, BGIOSGA002873, BGIOSGA024613, BGIOSGA013267, BGIOSGA005041, BGIOSGA021030, BGIOSGA025412, BGIOSGA031863, BGIOSGA030042, BGIOSGA039619, BGIOSGA029708, BGIOSGA027091, BGIOSGA028474, BGIOSGA032364, BGIOSGA015900, BGIOSGA039967, BGIOSGA025411, BGIOSGA037569, BGIOSGA008796, BGIOSGA010945, BGIOSGA030828, BGIOSGA040568, BGIOSGA006868, BGIOSGA031212,
BGIOSGA036371, BGIOSGA016198, BGIOSGA003760, BGIOSGA040138, BGIOSGA029063, BGIOSGA039943, BGIOSGA036042, BGIOSGA031202, BGIOSGA037733, BGIOSGA017744, BGIOSGA012620, BGIOSGA030155, BGIOSGA014676, BGIOSGA020138, BGIOSGA001657, BGIOSGA038334, BGIOSGA028546, BGIOSGA034447, BGIOSGA035185, BGIOSGA025439, BGIOSGA039930, BGIOSGA021564, BGIOSGA033694, BGIOSGA014027, BGIOSGA036422,
BGIOSGA028440, BGIOSGA021815, BGIOSGA031136, BGIOSGA019713, BGIOSGA022848, BGIOSGA034497, BGIOSGA021937, BGIOSGA038293, BGIOSGA007385, BGIOSGA039613, BGIOSGA006414, BGIOSGA017037, BGIOSGA006453, BGIOSGA008016, BGIOSGA005051, BGIOSGA007763, BGIOSGA019131, BGIOSGA012212, BGIOSGA008441, BGIOSGA032862, BGIOSGA010395, BGIOSGA033467, BGIOSGA035599, BGIOSGA020550, BGIOSGA012074,
BGIOSGA003013, BGIOSGA033270, BGIOSGA025219, BGIOSGA039880, BGIOSGA023310, BGIOSGA031635, BGIOSGA008385, BGIOSGA028798, BGIOSGA032747, BGIOSGA002406, BGIOSGA003644, BGIOSGA008693, BGIOSGA031330, BGIOSGA035853, BGIOSGA001902, BGIOSGA026450, BGIOSGA012195, BGIOSGA016640, BGIOSGA001226, BGIOSGA014997, BGIOSGA022593, BGIOSGA021959, BGIOSGA021360, BGIOSGA030129, BGIOSGA030648,
BGIOSGA028415, BGIOSGA016529, BGIOSGA010980, BGIOSGA024457, BGIOSGA040413, BGIOSGA023471, BGIOSGA009778, BGIOSGA001722, BGIOSGA028865, BGIOSGA037919, BGIOSGA032073, BGIOSGA034355, BGIOSGA026848, BGIOSGA040188, BGIOSGA030679, BGIOSGA002632, BGIOSGA032374, BGIOSGA021715, BGIOSGA004366, BGIOSGA003610, BGIOSGA030240, BGIOSGA006689, BGIOSGA023698, BGIOSGA015957, BGIOSGA036354,
BGIOSGA010502, BGIOSGA001473, BGIOSGA040212, BGIOSGA024929, BGIOSGA039892, BGIOSGA037742, BGIOSGA036329, BGIOSGA030128, BGIOSGA012949, BGIOSGA020480, BGIOSGA040479, BGIOSGA018214, BGIOSGA004111, BGIOSGA005868, BGIOSGA007776, BGIOSGA021823, BGIOSGA019817, BGIOSGA011764, BGIOSGA027173, BGIOSGA015865, BGIOSGA037571, BGIOSGA018790, BGIOSGA002936, BGIOSGA031533, BGIOSGA032342,
BGIOSGA022797, BGIOSGA007948, BGIOSGA007184, BGIOSGA026503, BGIOSGA004927, BGIOSGA037734, BGIOSGA025339, BGIOSGA014103, BGIOSGA020128, BGIOSGA030252, BGIOSGA018023, BGIOSGA015590, BGIOSGA002895, BGIOSGA038000, BGIOSGA007570, BGIOSGA026764, BGIOSGA037398, BGIOSGA040284, BGIOSGA027587, BGIOSGA025665, BGIOSGA025121, BGIOSGA013903, BGIOSGA024725, BGIOSGA021459, BGIOSGA016113,
BGIOSGA040701, BGIOSGA030925, BGIOSGA038935, BGIOSGA025028, BGIOSGA009532, BGIOSGA030090, BGIOSGA032111, BGIOSGA024143, BGIOSGA016194, BGIOSGA000935, BGIOSGA025521, BGIOSGA023332, BGIOSGA033426, BGIOSGA026643, BGIOSGA015927, BGIOSGA016840, BGIOSGA035790, BGIOSGA034650, BGIOSGA037805, BGIOSGA026302, BGIOSGA018690, BGIOSGA008691, BGIOSGA013846, BGIOSGA015430, BGIOSGA014222,
BGIOSGA031017, BGIOSGA031400, BGIOSGA032751, BGIOSGA030605, BGIOSGA006211, BGIOSGA034546, BGIOSGA024396, BGIOSGA034869, BGIOSGA008288, BGIOSGA012878, BGIOSGA026421, BGIOSGA020938, BGIOSGA014514, BGIOSGA023016, BGIOSGA012916, BGIOSGA038503, BGIOSGA026030, BGIOSGA002070, BGIOSGA036497, BGIOSGA023036, BGIOSGA012994, BGIOSGA006995, BGIOSGA027932, BGIOSGA002249, BGIOSGA012116,
BGIOSGA005223, BGIOSGA029381, BGIOSGA005036, BGIOSGA032385, BGIOSGA039357, BGIOSGA014704, BGIOSGA018788, BGIOSGA009415, BGIOSGA023382, BGIOSGA027480, BGIOSGA019372, BGIOSGA039138, BGIOSGA030024, BGIOSGA027029, BGIOSGA010219, BGIOSGA037567, BGIOSGA016262, BGIOSGA018800, BGIOSGA020453, BGIOSGA026285, BGIOSGA016316, BGIOSGA027475, BGIOSGA005324, BGIOSGA029256, BGIOSGA026847,
BGIOSGA033160, BGIOSGA022154, BGIOSGA006430, BGIOSGA008952, BGIOSGA028596, BGIOSGA031554, BGIOSGA034842, BGIOSGA023529, BGIOSGA010317, BGIOSGA035048, BGIOSGA035124, BGIOSGA025438, BGIOSGA027612, BGIOSGA027552, BGIOSGA019695, BGIOSGA024437, BGIOSGA003163, BGIOSGA021649, BGIOSGA026627, BGIOSGA040287, BGIOSGA024896, BGIOSGA029463, BGIOSGA022426, BGIOSGA021521, BGIOSGA035281,
BGIOSGA008731, BGIOSGA031665, BGIOSGA010813, BGIOSGA007637, BGIOSGA002424, BGIOSGA026220, BGIOSGA039340, BGIOSGA020934, BGIOSGA019319, BGIOSGA020940, BGIOSGA019238, BGIOSGA035050, BGIOSGA000969, BGIOSGA015781, BGIOSGA012708, BGIOSGA001724, BGIOSGA030714, BGIOSGA005684, BGIOSGA019678, BGIOSGA025127, BGIOSGA037559, BGIOSGA022713, BGIOSGA038472, BGIOSGA003526, BGIOSGA016609,
BGIOSGA025345, BGIOSGA001556, BGIOSGA010384, BGIOSGA018123, BGIOSGA033357, BGIOSGA028645, BGIOSGA008509, BGIOSGA032115, BGIOSGA035140, BGIOSGA005327, BGIOSGA038022, BGIOSGA017769, BGIOSGA020007, BGIOSGA035801, BGIOSGA002898, BGIOSGA004064, BGIOSGA020293, BGIOSGA013778, BGIOSGA039608, BGIOSGA007680, BGIOSGA029799, BGIOSGA040714, BGIOSGA033202, BGIOSGA000389, BGIOSGA035883,
BGIOSGA001795, BGIOSGA040220, BGIOSGA024571, BGIOSGA037365, BGIOSGA029787, BGIOSGA000439, BGIOSGA013378, BGIOSGA003528, BGIOSGA035426, BGIOSGA007593, BGIOSGA008964, BGIOSGA013851, BGIOSGA020090, BGIOSGA014894, BGIOSGA037286, BGIOSGA003641, BGIOSGA027174, BGIOSGA040085, BGIOSGA025882, BGIOSGA039782, BGIOSGA001726, BGIOSGA017167, BGIOSGA003640, BGIOSGA002417, BGIOSGA009987,
BGIOSGA013636, BGIOSGA033280, BGIOSGA023707, BGIOSGA033140, BGIOSGA038337, BGIOSGA002721, BGIOSGA010978, BGIOSGA035136, BGIOSGA026789, BGIOSGA013988, BGIOSGA002303, BGIOSGA004134, BGIOSGA007000, BGIOSGA032083, BGIOSGA030012, BGIOSGA031312, BGIOSGA004878, BGIOSGA019731, BGIOSGA032181, BGIOSGA020834, BGIOSGA038522, BGIOSGA011742, BGIOSGA012752, BGIOSGA032925, BGIOSGA026652,
BGIOSGA027200, BGIOSGA002608, BGIOSGA012932, BGIOSGA039300, BGIOSGA026818, BGIOSGA033139, BGIOSGA003375, BGIOSGA004110, BGIOSGA018269, BGIOSGA011519, BGIOSGA009732, BGIOSGA019076, BGIOSGA002557, BGIOSGA024567, BGIOSGA035659, BGIOSGA030097, BGIOSGA019088, BGIOSGA017979, BGIOSGA024220, BGIOSGA036114, BGIOSGA001417, BGIOSGA007379, BGIOSGA018380, BGIOSGA027957, BGIOSGA035562,
BGIOSGA006884, BGIOSGA011673, BGIOSGA021690, BGIOSGA023467, BGIOSGA038287, BGIOSGA003940, BGIOSGA021829, BGIOSGA036241, BGIOSGA016019, BGIOSGA007087, BGIOSGA037101, BGIOSGA017503, BGIOSGA039405, BGIOSGA028900, BGIOSGA025236, BGIOSGA018650, BGIOSGA031987, BGIOSGA017729, BGIOSGA030100, BGIOSGA036271, BGIOSGA009228, BGIOSGA007497, BGIOSGA033259, BGIOSGA017361, BGIOSGA026647,
BGIOSGA018556, BGIOSGA034808, BGIOSGA036261, BGIOSGA029688, BGIOSGA033120, BGIOSGA022818, BGIOSGA037464, BGIOSGA008671, BGIOSGA005304, BGIOSGA005191, BGIOSGA036999, BGIOSGA015899, BGIOSGA019606, BGIOSGA024940, BGIOSGA013414, BGIOSGA012176, BGIOSGA008683, BGIOSGA010053, BGIOSGA018130, BGIOSGA010547, BGIOSGA004633, BGIOSGA036054, BGIOSGA034245, BGIOSGA001452, BGIOSGA037945,
BGIOSGA004382, BGIOSGA034490, BGIOSGA020773, BGIOSGA019526, BGIOSGA002671, BGIOSGA019142, BGIOSGA021306, BGIOSGA033843, BGIOSGA003101, BGIOSGA024730, BGIOSGA019815, BGIOSGA038617, BGIOSGA028509, BGIOSGA012896, BGIOSGA024119, BGIOSGA007209, BGIOSGA026202, BGIOSGA028503, BGIOSGA007592, BGIOSGA029178, BGIOSGA038588, BGIOSGA037616, BGIOSGA020619, BGIOSGA009967, BGIOSGA006429,
BGIOSGA014982, BGIOSGA040536, BGIOSGA019241, BGIOSGA023472, BGIOSGA038551, BGIOSGA018422, BGIOSGA011609, BGIOSGA035515, BGIOSGA005192, BGIOSGA016016, BGIOSGA017598, BGIOSGA033294, BGIOSGA017576, BGIOSGA028364, BGIOSGA002089, BGIOSGA024391, BGIOSGA026966, BGIOSGA015198, BGIOSGA038037, BGIOSGA020148, BGIOSGA027058, BGIOSGA019129, BGIOSGA031216, BGIOSGA032427, BGIOSGA039431,
BGIOSGA016951, BGIOSGA014658, BGIOSGA008872, BGIOSGA033425, BGIOSGA023013, BGIOSGA009918, BGIOSGA007636, BGIOSGA006028, BGIOSGA035561, BGIOSGA026153, BGIOSGA017070, BGIOSGA031231, BGIOSGA029066, BGIOSGA031560, BGIOSGA039554, BGIOSGA030627, BGIOSGA034990, BGIOSGA028552, BGIOSGA011162, BGIOSGA036572
